A KEGG organism pathway
Organism: Siminovitchia fortis (Prokaryotes > Bacteria > Bacilli > Siminovitchia)
The steps and any description are KEGG's general ones. This genome's genes are matched to them by orthology.

Reactions:
* D-Glucuronolactone <=> D-Glucarate. D-Glucuronolactone + NAD+ + 2 H2O <=> D-Glucarate + NADH + H+ (R02957, EC 1.2.1.3). Catalysed by aldehyde dehydrogenase (NAD+): QNH23_07175, QNH23_07345, QNH23_12875, QNH23_13985, QNH23_14610.
* 2,5-Dioxopentanoate <=> 2-Oxoglutarate. 2,5-Dioxopentanoate + NADP+ + H2O <=> 2-Oxoglutarate + NADPH + H+ (R00264, EC 1.2.1.3). Catalysed by aldehyde dehydrogenase (NAD+): QNH23_07175, QNH23_07345, QNH23_12875, QNH23_13985, QNH23_14610.

The pathway described above: Ascorbate and aldarate metabolism - Siminovitchia fortis
KEGG pathway sfor00053
Class: Metabolism > Carbohydrate metabolism
